# Pyruvate metabolism - Marinobacter salarius
KEGG pathway msr00620
Organism: Marinobacter salarius (Prokaryotes > Bacteria > other Gammaproteobacteria > Marinobacter)
Projected from a reference pathway through KEGG orthologs, so not all of it need apply to this organism.
Class: Metabolism > Carbohydrate metabolism

## Reactions
[Dihydrolipoyllysine-residue acetyltransferase] S-acetyldihydrolipoyllysine <=> Acetyl-CoA + Enzyme N6-(dihydrolipoyl)lysine. Acetyl-CoA + Enzyme N6-(dihydrolipoyl)lysine <=> CoA + [Dihydrolipoyllysine-residue acetyltransferase] S-acetyldihydrolipoyllysine (R02569, EC 2.3.1.12). Catalysed by pyruvate dehydrogenase E2 component (dihydrolipoyllysine-residue acetyltransferase): AU15_10850.
Enzyme N6-(dihydrolipoyl)lysine <=> Enzyme N6-(lipoyl)lysine. Enzyme N6-(dihydrolipoyl)lysine + NAD+ <=> Enzyme N6-(lipoyl)lysine + NADH + H+ (R07618, EC 1.8.1.4). Catalysed by dihydrolipoyl dehydrogenase: AU15_07095, AU15_02415.
Phosphoenolpyruvate => Pyruvate. ATP + Pyruvate <=> ADP + Phosphoenolpyruvate (R00200, EC 2.7.1.40). Catalysed by pyruvate kinase: AU15_18580.
Acetyl phosphate => Acetate. Acetyl phosphate + H2O <=> Acetate + Orthophosphate (R00317, EC 3.6.1.7). Catalysed by acylphosphatase: AU15_07245.
Acetyl-CoA => Acetoacetyl-CoA. 2 Acetyl-CoA <=> CoA + Acetoacetyl-CoA (R00238, EC 2.3.1.9). Catalysed by acetyl-CoA C-acetyltransferase: AU15_13750, AU15_01420, AU15_01005.
Pyruvate => Oxaloacetate. ATP + Pyruvate + HCO3- <=> ADP + Orthophosphate + Oxaloacetate (R00344, EC 6.4.1.1). Catalysed by pyruvate carboxylase subunit B: AU15_20485.
Acetyl-CoA => Malonyl-CoA. ATP + Acetyl-CoA + HCO3- <=> ADP + Orthophosphate + Malonyl-CoA (R00742, EC 6.4.1.2). Catalysed by acetyl-CoA carboxylase, biotin carboxylase subunit: AU15_02600; acetyl-CoA carboxylase carboxyl transferase subunit beta: AU15_07550; acetyl-CoA carboxylase biotin carboxyl carrier protein: AU15_02605.
Acetyl-CoA => alpha-Isopropylmalate. alpha-Isopropylmalate + CoA <=> Acetyl-CoA + 3-Methyl-2-oxobutanoic acid + H2O (R01213, EC 2.3.3.13). Catalysed by 2-isopropylmalate synthase: AU15_20345.
Phosphoenolpyruvate => Pyruvate. Nucleoside triphosphate + Pyruvate <=> NDP + Phosphoenolpyruvate (R02320, EC 2.7.1.40). Catalysed by pyruvate kinase: AU15_18580.
Oxaloacetate => Pyruvate. Oxaloacetate + 2 Sodium cation <=> Pyruvate + CO2 + 2 Sodium cation (R12212, EC 7.2.4.2). Catalysed by oxaloacetate decarboxylase (Na+ extruding) subunit gamma: AU15_16445.
(S)-Malate <=> Fumarate. (S)-Malate <=> Fumarate + H2O (R01082, EC 4.2.1.2). Catalysed by fumarate hydratase, class I: AU15_15075; fumarate hydratase, class II: AU15_17455.
Acetaldehyde <=> Acetyl-CoA. Acetaldehyde + CoA + NAD+ <=> Acetyl-CoA + NADH + H+ (R00228, EC 1.2.1.10). Catalysed by acetaldehyde dehydrogenase: AU15_09335.
Acetaldehyde <=> Acetate. Acetaldehyde + NAD+ + H2O <=> Acetate + NADH + H+ (R00710, EC 1.2.1.3). Catalysed by aldehyde dehydrogenase (NAD+): AU15_22185, AU15_18945.
Ethanol <=> Acetaldehyde. Ethanol + NAD+ <=> Acetaldehyde + NADH + H+ (R00754, EC 1.1.1.1). Catalysed by alcohol dehydrogenase: AU15_06480; S-(hydroxymethyl)glutathione dehydrogenase / alcohol dehydrogenase: AU15_09395.
(R)-S-Lactoylglutathione => (R)-Lactate. (R)-S-Lactoylglutathione + H2O <=> Glutathione + (R)-Lactate (R01736, EC 3.1.2.6). Catalysed by hydroxyacylglutathione hydrolase: AU15_07650.
(R)-S-Lactoylglutathione <=> Methylglyoxal. (R)-S-Lactoylglutathione <=> Glutathione + Methylglyoxal (R02530, EC 4.4.1.5). Catalysed by lactoylglutathione lyase: AU15_18740, AU15_16915, AU15_09130, AU15_06000.
